Pathway: Streptomycin biosynthesis - Acetobacter tropicalis
KEGG pathway ato00521
Organism: Acetobacter tropicalis (Prokaryotes > Bacteria > Alphaproteobacteria > Acetobacter)
The steps and any description are KEGG's general ones. This genome's genes are matched to them by orthology.
Class: Metabolism > Biosynthesis of other secondary metabolites

## dTDP-L-Rha biosynthesis, Glc-1P => dTDP-L-Rha (module M00793, complete in this genome)
(1) D-Glucose 1-phosphate => dTDP-glucose. dTTP + D-Glucose 1-phosphate <=> Diphosphate + dTDP-glucose (R02328, EC 2.7.7.24). Catalysed by glucose-1-phosphate thymidylyltransferase: rfbA (CIW82_03535).
(2) dTDP-glucose => dTDP-4-oxo-6-deoxy-D-glucose. dTDP-glucose <=> dTDP-4-oxo-6-deoxy-D-glucose + H2O (R06513, EC 4.2.1.46). Catalysed by dTDP-glucose 4,6-dehydratase: rfbB (CIW82_03530).
(3) dTDP-4-oxo-6-deoxy-D-glucose <=> dTDP-4-dehydro-beta-L-rhamnose (R06514, EC 5.1.3.13). Catalysed by dTDP-4-dehydrorhamnose 3,5-epimerase: CIW82_00895, rfbC (CIW82_03540).
(4) dTDP-4-dehydro-beta-L-rhamnose => dTDP-L-rhamnose. dTDP-L-rhamnose + NADP+ <=> dTDP-4-dehydro-beta-L-rhamnose + NADPH + H+ (R02777, EC 1.1.1.133). Catalysed by dTDP-4-dehydrorhamnose reductase: rfbD (CIW82_03545).

## Further reactions
* 1D-myo-Inositol 3-phosphate => myo-Inositol. 1D-myo-Inositol 3-phosphate + H2O <=> myo-Inositol + Orthophosphate (R01187, EC 3.1.3.25). Catalysed by myo-inositol-1(or 4)-monophosphatase: CIW82_10025, CIW82_12755.

## Modules complete in this genome
* dTDP-L-Rha biosynthesis, Glc-1P => dTDP-L-Rha (M00793)
